A KEGG organism pathway
Organism: Saccharopolyspora sp. ASAGF58 (Prokaryotes > Bacteria > Actinomycetota > Saccharopolyspora)
Genes are placed on KEGG's reference pathway by orthology. The organism may not use every step.

[Genes]
* FDZ84_11855: N-acetylmuramoyl-L-alanine amidase [K01448; EC 3.5.1.28]
* FDZ84_16895: PDZ domain-containing protein [K04771; EC 3.4.21.107]
* FDZ84_11970: peptidylprolyl isomerase [K03767; EC 5.2.1.8]

Name of this pathway: Cationic antimicrobial peptide (CAMP) resistance - Saccharopolyspora sp. ASAGF58
KEGG pathway sacg01503
Class: Human Diseases > Drug resistance: antimicrobial

Cationic antimicrobial peptides (CAMPs) play an important role in host defense against microbial infection and are key components of the innate immune response. These are found among all classes of life ranging from prokaryotes to humans. In addition to the natural peptides, thousands of synthetic variants have been produced. CAMPs weaken the integrity of the bacterial inner and outer membranes and subsequently kill bacterial cells. On the other hand, bacteria have developed a number of mechanisms against CAMPs. These resistance mechanisms include decreased affinity to CAMPs by substitution of anionic cell surface constituents with cationic molecules; biosynthesis and crosslinking of cell envelope components; external trapping mechanisms that bind or neutralize the CAMPs by direct secretion of proteins, or the release of CAMPs binding molecules from the host cell surface; membrane efflux pumps; and production of peptidases.
